Molybdopterin biosynthesis in Sphingorhabdus rigui

Class: Cofactor biosynthesis. Proteins placed by automatic annotation (unreviewed entries).

Member: molybdopterin synthase (EC 2.8.1.12). Genes: GGR91_002196 (A0A840B3S1)
  2 [molybdopterin-synthase sulfur-carrier protein]-C-terminal-Gly-aminoethanethioate + cyclic pyranopterin phosphate + H2O = molybdopterin + 2 [molybdopterin-synthase sulfur-carrier protein]-C-terminal Gly-Gly + 2 H(+) [RHEA:26333]
Member: molybdopterin molybdotransferase (EC 2.10.1.1). Genes: GGR91_000997 (A0A840B3G6)
  adenylyl-molybdopterin + molybdate = Mo-molybdopterin + AMP + H(+) [RHEA:35047]
Member: cyclic pyranopterin monophosphate synthase (EC 4.6.1.17). Genes: moaC (GGR91_000998, A0A840B0M2)
  (8S)-3',8-cyclo-7,8-dihydroguanosine 5'-triphosphate = cyclic pyranopterin phosphate + diphosphate [RHEA:49580]
Other members. Genes: GGR91_001015 (A0A840AYY2)
